MapMan bin: Cell cycle organisation > DNA replication > elongation > DNA-tracking platform > PCNA sliding clamp loader complex > component RFC2
Species: Asparagus officinalis
Database: MapMan bin assignment (PLAZA 5.0)
Identifier: 13.2.3.4.2.2
Parent bin: Cell cycle organisation > DNA replication > elongation > DNA-tracking platform > PCNA sliding clamp loader complex

Genes assigned to this bin (1):
- evm.TU.AsparagusV1_04.3107.V1.1
